Collagen formation

Organism: Canis familiaris
Source: Reactome R-CFA-1474290; GO: collagen fibril organization (GO:0030199)

Inferred computationally, by protein orthology, from the curated human pathway; names of forms and residue numbers follow that pathway's proteins.

References, PMID: 9724608, 18487200, 14698617, 12064927, 16751282, 19693541, 19242489, 17850181, 7574488, 18220798, 19694448

Part of: Extracellular matrix organization
Contains the pathways:
- Assembly of collagen fibrils and other multimeric structures
- Collagen biosynthesis and modifying enzymes

Members (sub-pathways included) (73): ADAMTS14, ADAMTS2, ADAMTS3, BMP1, CMSS1, COL10A1, COL11A1, COL11A2, COL12A1, COL13A1, COL14A1, COL15A1, COL16A1, COL17A1, COL18A1, COL19A1, COL1A2, COL20A1, COL21A1, COL23A1, COL24A1, COL25A1, COL26A1, COL27A1, COL28A1, COL2A1, COL3A1, COL4A1, COL4A2, COL4A4, COL4A5, COL4A6, COL5A1, COL5A2, COL5A3, COL6A3, COL6A5, COL6A6, COL8A2, COL9A1, COL9A2, COL9A3, COLGALT1, COLGALT2, CRTAP, CTSB, CTSL, CTSL3, CTSS, LOX, LOXL1, LOXL2, LOXL3, LOXL4, MMP13, MMP20, MMP3, MMP7, MMP9, P3H1, P3H2, P3H3, P4HB, PCOLCE, PCOLCE2, PLOD1, PLOD2, PLOD3, PPIB, PXDN, SERPINH1, TLL1, TLL2